Propanoate metabolism in Sphingobium chlorophenolicum L 1
Subsystem of EMBL GEMs Sphingobium chlorophenolicum L 1, a genome-scale metabolic model of Sphingobium chlorophenolicum L 1. It holds 3 reactions and 4 genes.
The model file names no subsystems; reactions are grouped by the subsystem or pathway that their identifiers have in BiGG, VMH, KEGG or MetaCyc, so a group may be only a fragment of its pathway.

- ATP + Coenzyme A + Propionate (n-C3:0) -> AMP + Propanoyl-CoA + Diphosphate in the cytosol. Acetyl-CoA synthase (propionate) (EC 6.2.1.17), encoded by WP_013849408.1 or WP_013849800.1.
- ATP + Bicarbonate + Propanoyl-CoA -> ADP + H+ + (S)-Methylmalonyl-CoA + Phosphate in the cytosol. Propionyl-CoA carboxylase (EC 6.4.1.3), encoded by WP_013846724.1.
- Coenzyme A + Nicotinamide adenine dinucleotide + (S)-Methylmalonate semialdehyde -> CO2 + Nicotinamide adenine dinucleotide - reduced + Propanoyl-CoA in the cytosol. (S)-Methylmalonate semialdehyde:NAD+ oxidoreductase (CoA-propanoylating) (EC 1.2.1.27), encoded by WP_013849200.1.

Genes: WP_013849408.1, WP_013849800.1, WP_013849200.1, WP_013846724.1